Organism: Sclerotinia sclerotiorum 1980 UF-70. Proteins placed by automatic annotation (unreviewed entries).

Sub-pathway: (R)-lactate from methylglyoxal
Step 2 of 2: hydroxyacylglutathione hydrolase (EC 3.1.2.6). Genes: SS1G_00290 (A7E4R8)
  an S-(2-hydroxyacyl)glutathione + H2O = a 2-hydroxy carboxylate + glutathione + H(+) [RHEA:21864]

Pathway: methylglyoxal degradation (secondary metabolite metabolism) in Sclerotinia sclerotiorum 1980 UF-70.
